Organism: Tripterygium wilfordii
Source: MapMan bin assignment (PLAZA 5.0)

Genes assigned to this bin (2):
- TWI59G1020
- TWI23G0395

MapMan bin: Protein homeostasis > ubiquitin-proteasome system > 26S proteasome > 20S core particle > beta-type components > component beta type-6
Identifier: 19.2.5.1.2.6
Parent bin: Protein homeostasis > ubiquitin-proteasome system > 26S proteasome > 20S core particle > beta-type components
